# Protein biosynthesis > organelle machinery > plastidial ribosome > large ribosomal subunit proteome > component psRPL18

Organism: Selaginella moellendorffii
Source: MapMan bin assignment (PLAZA 5.0)

Genes assigned to this bin (1):
- SMO347G0648

Identifier: 17.7.2.1.16
Parent bin: Protein biosynthesis > organelle machinery > plastidial ribosome > large ribosomal subunit proteome
